Organism: Trochodendron aralioides
Source: MapMan bin assignment (PLAZA 5.0)

Genes assigned to this bin (2):
- TAR629G1122
- TAR622G0049

MapMan bin: Cell cycle organisation > mitosis and meiosis > meiotic recombination > DNA strand exchange > HOP2-MND1 presynaptic filament stabilization complex > component HOP2
Identifier: 13.3.5.4.5.2
Parent bin: Cell cycle organisation > mitosis and meiosis > meiotic recombination > DNA strand exchange > HOP2-MND1 presynaptic filament stabilization complex
